3',5'-cyclic di-GMP biosynthesis in Azomonas agilis

Class: Purine metabolism. Proteins placed by automatic annotation (unreviewed entries).

Member: diguanylate cyclase (EC 2.7.7.65). Genes: LX59_02612 (A0A562I0N3)
  2 GTP = 3',3'-c-di-GMP + 2 diphosphate [RHEA:24898]
